EMBL GEMs Halanaerobium saccharolyticum subsp saccharolyticum DSM 6643 type strain DSM 6643: Murein Biosynthesis
Organism: Halanaerobium saccharolyticum subsp saccharolyticum DSM 6643 type strain DSM 6643
5 reactions and 3 genes.
The model file names no subsystems; reactions are grouped by the subsystem or pathway that their identifiers have in BiGG, VMH, KEGG or MetaCyc, so a group may be only a fragment of its pathway.

- 2 Undecaprenyl-diphospho-N-acetylmuramoyl-(N-acetylglucosamine)-L-ala-D-glu-meso-2,6-diaminopimeloyl-D-ala-D-ala [cytosol] → 2 H+ [cytosol] + 2 Undecaprenyl diphosphate [cytosol] + Two linked disacharide pentapeptide murein units (uncrosslinked, middle of chain) [periplasm]. Murein polymerizing transglycosylase, encoded by WP_005488755.1 or WP_005488897.1.
- Two linked disacharide pentapeptide murein units (uncrosslinked, middle of chain) → D-Alanine + Two disacharide linked murein units, pentapeptide crosslinked tetrapeptide (A2pm->D-ala) (middle of chain) in the periplasm. Murein crosslinking transpeptidase 1A:(A2pm->D-ala) (periplasm), encoded by WP_005487830.1.
- H2O + Two disacharide linked murein units, pentapeptide crosslinked tetrapeptide (A2pm->D-ala) (middle of chain) → D-Alanine + Two disacharide linked murein units, tetrapeptide corsslinked tetrapeptide (A2pm->D-ala) (middle of chain) in the periplasm. Murein D,D-carboxypeptidase (murein5px4p) (periplasm) (EC 3.4.16.4), no gene assigned.
- Two linked disacharide pentapeptide murein units (uncrosslinked, middle of chain) → D-Alanyl-D-alanine + Two disacharide linked murein units, pentapeptide corsslinked tripeptide (A2pm->A2pm) (middle of chain) in the periplasm. Murein crosslinking transpeptidase 1B:(A2pm->A2pm) (periplasm), encoded by WP_005487830.1.
- H2O + Two disacharide linked murein units, pentapeptide corsslinked tripeptide (A2pm->A2pm) (middle of chain) → D-Alanyl-D-alanine + Two disacharide linked murein units, tripeptide crosslinked tripeptide (A2pm->A2pm) (middle of chain) in the periplasm. Murein L,D-carboxypeptidase (murein5px3p) (periplasm) (EC 3.4.17.13), no gene assigned.

Genes: WP_005487830.1, WP_005488755.1, WP_005488897.1